One subsystem of 285080.3 (emmamglass/ProbioticsAndWomensHealth), a genome-scale metabolic model of Cellulomonas septica: 13 reactions and 20 genes.
The model file names no subsystems; reactions are grouped by the subsystem or pathway that their identifiers have in BiGG, VMH, KEGG or MetaCyc, so a group may be only a fragment of its pathway.
Identifiers like celh:GXP71_16825 are KEGG genes, often of other species, which seem to stand in for this genome's matching genes.

reaction | equation | compartment | EC | gene rule | PMID
4-imidazolone-5-propanoate amidohydrolase | 4-Imidazolone-5-propanoate + H2O → N-Formimino-L-glutamate | cytosol | 3.5.2.7 | celh:GXP71_16825 | -
N-Formimino-L-glutamate iminohydrolase | H2O + N-Formimino-L-glutamate ⇌ N-Formyl-L-glutamate + NH3 | cytosol | 3.5.3.13 | xtn:FD63_11340 | -
Phosphoribosyladenosine Triphosphate:Pyrophosphate Phosphoribosyltransferase | ATP + PRPP → PPi + H+ + Phosphoribosyl-ATP | cytosol | 2.4.2.17 | celh:GXP71_06690 | -
Phosphoribosyl-Atp Pyrophosphatase | Phosphoribosyl-ATP + H2O → Phosphoribosyl-AMP + PPi + 2 H+ | cytosol | 3.6.1.31 | celh:GXP71_06695 or vff:VITFI_CDS0187 | -
1-(5-phospho-D-ribosyl)-AMP 1,6-hydrolase | H2O + Phosphoribosyl-AMP ⇌ phosphoribosylformiminoaicar-phosphate | cytosol | 3.5.4.19 | vff:VITFI_CDS0187 or celh:GXP71_05855 | -
1-(5-Phosphoribosyl)-5-[(5-Phosphoribosylamino)Methylideneamino]Imidazole-4-Carboxamide Ketol-Isomerase | phosphoribosylformiminoaicar-phosphate ⇌ phosphoribulosylformimino-AICAR-phosphate | cytosol | 5.3.1.16 | pbj:VN24_11100 | -
GLUTAMIDOTRANS-RXN | phosphoribulosylformimino-AICAR-phosphate + L-Glutamine → D-erythro-imidazol-glycerol-phosphate + L-Glutamate + H+ + AICAR | cytosol | 2.4.2.-, 4.1.3.-, 4.3.2.10 | rsy:RSUY_05230 or celh:GXP71_04970 or celh:GXP71_05835 | -
5-Amino-2-oxopentanoate:2-oxoglutarate aminotransferase | imidazole acetol-phosphate + L-Glutamate ⇌ L-histidinol-phosphate + 2-Oxoglutarate | cytosol | 2.6.1.9 | celh:GXP71_17630 or celh:GXP71_14025 or celh:GXP71_04955 or cku:UL82_00420 | -
HISTIDPHOS-RXN | H2O + L-histidinol-phosphate → L-Histidinol + Phosphate | cytosol | 3.1.3.15 | celh:GXP71_02615 or lyb:C3943_06670 | -
Histidinol dehydrogenase | NAD + L-Histidinol ⇌ NADH + H+ + L-Histidinal | cytosol | 1.1.1.23 | bcv:Bcav_2396 or celh:GXP71_04950 | -
Histidinal dehydrogenase | L-Histidinal + H2O + NAD ⇌ L-Histidine + NADH + 2 H+ | cytosol | 1.1.1.23 | bcv:Bcav_2396 or celh:GXP71_04950 | -
D-erythro-1-(Imidazol-4-yl)glycerol 3-phosphate hydro-lyase | D-erythro-imidazol-glycerol-phosphate → H2O + imidazole acetol-phosphate | cytosol | 4.2.1.19 | celh:GXP71_04960 | -
4,5-Dihydro-4-oxo-5-imidazolepropanoate hydro-lyase | 4-Imidazolone-5-propanoate ⇌ Urocanate + H2O | cytosol | 4.2.1.49 | celh:GXP71_16840 | -

Genes: celh:GXP71_17630, celh:GXP71_14025, celh:GXP71_04955, cku:UL82_00420, celh:GXP71_02615, lyb:C3943_06670, bcv:Bcav_2396, celh:GXP71_04950, celh:GXP71_16825, celh:GXP71_06695, vff:VITFI_CDS0187, rsy:RSUY_05230, celh:GXP71_04970, celh:GXP71_05835, celh:GXP71_05855, xtn:FD63_11340, pbj:VN24_11100, celh:GXP71_04960, celh:GXP71_06690, celh:GXP71_16840

Subsystem: Histidine metabolism